DTDP-L-rhamnose biosynthesis in Marinobacterium stanieri

Class: Carbohydrate biosynthesis. Proteins placed by automatic annotation (unreviewed entries).

Member: dTDP-4-dehydrorhamnose reductase (EC 1.1.1.133). Genes: SAMN05421647_109100 (A0A1N6VT77)
  dTDP-beta-L-rhamnose + NADP(+) = dTDP-4-dehydro-beta-L-rhamnose + NADPH + H(+) [RHEA:21796]
